Organism: Ostreococcus lucimarinus
Source: MapMan bin assignment (Mercator4 X4, Ensembl Plants 39)

AP4E large epsilon subunit (1):
- OSTLU_39338 (predicted protein)

AP4B large beta subunit (1):
- OSTLU_86921 (hypothetical protein)

AP4M medium mu subunit (1):
OSTLU_13352

AP4S small sigma subunit (1):
- OSTLU_26258 (predicted protein)

MapMan bin: Vesicle trafficking > endomembrane trafficking > vacuolar sorting > AP-4 vacuole cargo adaptor complex
Identifier: 22.6.2.2
Parent bin: Vesicle trafficking > endomembrane trafficking > vacuolar sorting
Child terms with annotated genes: Vesicle trafficking > endomembrane trafficking > vacuolar sorting > AP-4 vacuole cargo adaptor complex > AP4E large epsilon subunit (1); Vesicle trafficking > endomembrane trafficking > vacuolar sorting > AP-4 vacuole cargo adaptor complex > AP4B large beta subunit (1); Vesicle trafficking > endomembrane trafficking > vacuolar sorting > AP-4 vacuole cargo adaptor complex > AP4M medium mu subunit (1); Vesicle trafficking > endomembrane trafficking > vacuolar sorting > AP-4 vacuole cargo adaptor complex > AP4S small sigma subunit (1)
